Organism: Lolium perenne

Inferred computationally, by protein orthology, from the curated rice pathway; names of forms and residue numbers follow that pathway's proteins.

Steps (the source gives no order; links and order are inferred where one step's product is used by another):

1. Nuclear uptake of JAZ
Reaction: JAZ [cytosol] -> JAZ [nucleoplasm]
Where:
  JAZ = any of KYUSg_chr6.28476, Homologues of JAZ (Os03g0180800), LOC127301374, KYUSg_chr4.14668, KYUSg_chr4.10928, LOC127321259, LOC127336860, LOC127333801, LOC127332681, KYUSg_contig_1253.1100, LOC127301431, Homologues of JAZ (Os10g0391400)
  Homologues of JAZ (Os03g0180800) = any of LOC127301376, KYUSg_chr5.29898
  Homologues of JAZ (Os10g0391400) = any of LOC127342870, LOC127342871, LOC127342869
Next: step 2, step 8

2. JAZ binds MYC like
Reaction: JAZ + MYC like -> JAZ/MYC complex
Location: nucleoplasm
Where:
  MYC like = any of LOC127342082, Homologues of MYC like (OS01G0705700), LOC127311285, Homologues of MYC like (Os09g0519100)
  Homologues of MYC like (OS01G0705700) = any of LOC127343534, LOC127345937
  Homologues of MYC like (Os09g0519100) = any of LOC127298316, LOC127298317
  JAZ/MYC complex = complex of JAZ, MYC like
Next: step 3, step 7

3. JAZ/MYC binds NINJA
Reaction: JAZ/MYC complex + NINJA -> JAZ/MYC/NINJA complex
Location: nucleoplasm
Where:
  NINJA = any of LOC127327523, LOC127332722
  JAZ/MYC/NINJA complex = complex of JAZ/MYC complex, NINJA
Next: step 4

4. JAZ/MYC/NINJA binds TPL
Reaction: JAZ/MYC/NINJA complex + TPL -> JAZ/MYC/NINJA/TPL complex
Location: nucleoplasm
Where:
  TPL = any of KYUSg_chr3.17597, LOC127314733
  JAZ/MYC/NINJA/TPL complex = complex of JAZ/MYC/NINJA complex, TPL
Next: step 5

5. JAZ/MYC/NINJA/TPL binds HDA19
Reaction: JAZ/MYC/NINJA/TPL complex + HDA19 like -> JAZ/MYC/NINJA/TPL - HDA19
Location: nucleoplasm
Where:
  HDA19 like = any of KYUSg_chr6.23072, KYUSg_chr7.12354, KYUSg_chr2.32987
  JAZ/MYC/NINJA/TPL - HDA19 = complex of JAZ/MYC/NINJA/TPL complex, HDA19 like
Next: step 6

6. MYC induced transcription of JA induced genes
Reaction: MYC like -> MYC induced transcription
Location: nucleoplasm
Negative regulators: JAZ/MYC/NINJA/TPL - HDA19

7. Transcription of OsOPR
Reaction: LOC127318501 -> Transcription of OsOPR
Location: nucleoplasm
Activated by: MYC like
Negative regulators: JAZ/MYC complex

8. SLR1 (Os03g0707600) [cytosol] Transcription repression by SLR1 [nucleoplasm]
Reaction: LOC127293235 [cytosol] -> Transcription repression by SLR1 [nucleoplasm]
Negative regulators: JAZ [nucleoplasm]

9. Jasmonate conjugation
Reaction: (-)-jasmonate + ATP + L-Ile -> Jasmonyl-isoleucine + AMP + PPi
Location: cytosol
Enzyme or catalyst: Jasmonyl-isoleucine synthetase, ligase activity, forming carbon-nitrogen bonds (EC 6.3)
Where:
  L-Ile = L-isoleucine zwitterion
  Jasmonyl-isoleucine = (-)-Jasmonoyl-L-isoleucine
  Jasmonyl-isoleucine synthetase = any of LOC127341884, Homologues of JAR1 (Os05g0586200)
  Homologues of JAR1 (Os05g0586200) = any of LOC127327815, KYUSg_chr1.41667
Next: step 10

10. COI1 binds JA-Ile conjugate
Reaction: COI1 [cytosol] + Jasmonyl-isoleucine [cytosol] -> COI1 bound to JA-Ile [cytoplasm]
Where:
  COI1 = any of LOC127344418, LOC127296136, KYUSg_chr1.33954
  COI1 bound to JA-Ile = complex of jasmonoyl-isoleucine, COI1
  jasmonoyl-isoleucine = (-)-Jasmonoyl-L-isoleucine
Next: step 11

11. Ubiquitination and proteosomal degradation of JAZ
Inputs: JAZ
Location: cytosol
Activated by: COI1 bound to JA-Ile [cytoplasm]

12. Nuclear uptake of JAV1
Reaction: JAV1 [cytosol] -> JAV1 [nucleoplasm]
Where:
  JAV1 = any of KYUSg_chr6.25344, LOC127332335, LOC127331445
Next: step 13

13. JAV1 binds WRKY
Reaction: JAV1 + WRKY -> JAV1 - WRKY
Location: nucleoplasm
Where:
  WRKY = any of LOC127342204, KYUSg_chr3.36694, LOC127338566, LOC127335803, KYUSg_chr1.11812, LOC127300907, LOC127316971, LOC127308096, KYUSg_chr4.28391
  JAV1 - WRKY = complex of JAV1, WRKY

14. Ubiquitination and proteosomal degradation of JAV1
Inputs: JAV1
Location: cytosol

15. EIN3/EILI [cytosol] EIN3/EIL1 induced transcription [nucleoplasm]
Reaction: EIN3/EILI [cytosol] -> EIN3/EIL1 induced transcription [nucleoplasm]
Where:
  EIN3/EILI = any of LOC127302104, KYUSg_chr4.36780, LOC127331454, KYUSg_chr7.27825

16. Transcription of PDF 2.1 like
Outputs: PDF 2.1 Like
Location: nucleoplasm
Activated by: ORA59/ERF Like
Where:
  PDF 2.1 Like = any of LOC127297210, Homologues of PDF2.1 like (Os02g0629800)
  Homologues of PDF2.1 like (Os02g0629800) = any of LOC127325734, LOC127325720, LOC127325718, LOC127293360, LOC127325722
  ORA59/ERF Like = any of Homologues of ORA59/ERF Like (Os03g0860100), Homologues of ORA59/ERF Like (Os09g0572000)
  Homologues of ORA59/ERF Like (Os03g0860100) = any of KYUSg_chr2.47029, LOC127348334
  Homologues of ORA59/ERF Like (Os09g0572000) = any of LOC127330889, LOC127345915

17. ORA59/ERF Like [nucleoplasm] upregulation of ERF [nucleoplasm]
Reaction: ORA59/ERF Like -> upregulation of ERF
Location: nucleoplasm
Activated by: EIN3/EILI [cytosol]

Genes (63): KYUSg_chr1.11812, KYUSg_chr1.33954, KYUSg_chr1.41667, KYUSg_chr2.32987, KYUSg_chr2.47029, KYUSg_chr3.17597, KYUSg_chr3.36694, KYUSg_chr4.10928, KYUSg_chr4.14668, KYUSg_chr4.28391, KYUSg_chr4.36780, KYUSg_chr5.29898, KYUSg_chr6.23072, KYUSg_chr6.25344, KYUSg_chr6.28476, KYUSg_chr7.12354, KYUSg_chr7.27825, KYUSg_contig_1253.1100, LOC127293235, LOC127293360, LOC127296136, LOC127297210, LOC127298316, LOC127298317, LOC127300907, LOC127301167, LOC127301374, LOC127301376, LOC127301431, LOC127302104, LOC127308096, LOC127311285, LOC127314733, LOC127316971, LOC127318501, LOC127321259, LOC127325718, LOC127325720, LOC127325722, LOC127325734, LOC127327523, LOC127327815, LOC127330889, LOC127331445, LOC127331454, LOC127332335, LOC127332681, LOC127332722, LOC127333801, LOC127335803, LOC127336860, LOC127338566, LOC127341884, LOC127342082, LOC127342204, LOC127342869, LOC127342870, LOC127342871, LOC127343534, LOC127344418, LOC127345915, LOC127345937, LOC127348334

These steps make up the pathway: Jasmonic acid signaling
Plant Reactome R-LPR-6787011

Parent pathway: Hormone signaling, transport, and metabolism